EMBL GEMs Desulfobacula toluolica Tol2: Cell Envelope Biosynthesis
Organism: Desulfobacula toluolica Tol2
83 reactions and 31 genes.
The model file names no subsystems; reactions are grouped by the subsystem or pathway that their identifiers have in BiGG, VMH, KEGG or MetaCyc, so a group may be only a fragment of its pathway.

reaction | equation | compartment | EC | gene rule | PMID
3OAR40: 3-oxoacyl-[acyl-carrier-protein] reductase (n-C4:0) | Acetoacetyl-ACP + H+ + Nicotinamide adenine dinucleotide phosphate - reduced <=> (3R)-3-Hydroxyacyl-[acyl-carrier protein] + Nicotinamide adenine dinucleotide phosphate | cytosol | 1.1.1.100 | WP_014955909.1 or WP_014959191.1 | -
3HAD40: 3-hydroxyacyl-[acyl-carrier-protein] dehydratase (n-C4:0) | (3R)-3-Hydroxyacyl-[acyl-carrier protein] => But-2-enoyl-[acyl-carrier protein] + H2O | cytosol | 4.2.1.58 | - | -
EAR40x: Enoyl-[acyl-carrier-protein] reductase (NADH) (n-C4:0) | But-2-enoyl-[acyl-carrier protein] + H+ + Nicotinamide adenine dinucleotide - reduced => Butyryl-ACP (n-C4:0ACP) + Nicotinamide adenine dinucleotide | cytosol | 2.3.1.- | - | -
3OAS60: 3-oxoacyl-[acyl-carrier-protein] synthase (n-C6:0) | Butyryl-ACP (n-C4:0ACP) + H+ + Malonyl-[acyl-carrier protein] => 3-Oxohexanoyl-[acyl-carrier protein] + Acyl carrier protein + CO2 | cytosol | 2.3.1.86 | WP_014957639.1 or WP_014959172.1 or WP_014959184.1 | -
3OAR60: 3-oxoacyl-[acyl-carrier-protein] reductase (n-C6:0) | 3-Oxohexanoyl-[acyl-carrier protein] + H+ + Nicotinamide adenine dinucleotide phosphate - reduced <=> (R)-3-Hydroxyhexanoyl-[acyl-carrier protein] + Nicotinamide adenine dinucleotide phosphate | cytosol | 2.3.1.86 | WP_014955909.1 or WP_014959191.1 | -
3HAD60: 3-hydroxyacyl-[acyl-carrier-protein] dehydratase (n-C6:0) | (R)-3-Hydroxyhexanoyl-[acyl-carrier protein] => H2O + Trans-Hex-2-enoyl-[acyl-carrier protein] | cytosol | 4.2.1.59 | - | -
EAR60x: Enoyl-[acyl-carrier-protein] reductase (NADH) (n-C6:0) | H+ + Nicotinamide adenine dinucleotide - reduced + Trans-Hex-2-enoyl-[acyl-carrier protein] => Hexanoyl-ACP (n-C6:0ACP) + Nicotinamide adenine dinucleotide | cytosol | 2.3.1.- | - | -
3OAS80: 3-oxoacyl-[acyl-carrier-protein] synthase (n-C8:0) | H+ + Hexanoyl-ACP (n-C6:0ACP) + Malonyl-[acyl-carrier protein] => 3-Oxooctanoyl-[acyl-carrier protein] + Acyl carrier protein + CO2 | cytosol | 2.3.1.86 | WP_014957639.1 or WP_014959172.1 or WP_014959184.1 | -
3OAR80: 3-oxoacyl-[acyl-carrier-protein] reductase (n-C8:0) | 3-Oxooctanoyl-[acyl-carrier protein] + H+ + Nicotinamide adenine dinucleotide phosphate - reduced <=> (R)-3-Hydroxyoctanoyl-[acyl-carrier protein] + Nicotinamide adenine dinucleotide phosphate | cytosol | 2.3.1.86 | WP_014955909.1 or WP_014959191.1 | -
3HAD80: 3-hydroxyacyl-[acyl-carrier-protein] dehydratase (n-C8:0) | (R)-3-Hydroxyoctanoyl-[acyl-carrier protein] => H2O + Trans-Oct-2-enoyl-[acyl-carrier protein] | cytosol | 4.2.1.59 | - | -
EAR80y: Enoyl-[acyl-carrier-protein] reductase (NADPH) (n-C8:0) | H+ + Nicotinamide adenine dinucleotide phosphate - reduced + Trans-Oct-2-enoyl-[acyl-carrier protein] => Nicotinamide adenine dinucleotide phosphate + Octanoyl-ACP (n-C8:0ACP) | cytosol | 2.3.1.86 | - | -
3OAS100: 3-oxoacyl-[acyl-carrier-protein] synthase (n-C10:0) | H+ + Malonyl-[acyl-carrier protein] + Octanoyl-ACP (n-C8:0ACP) => 3-Oxodecanoyl-[acyl-carrier protein] + Acyl carrier protein + CO2 | cytosol | 2.3.1.86 | WP_014957639.1 or WP_014959172.1 or WP_014959184.1 | -
3OAR100: 3-oxoacyl-[acyl-carrier-protein] reductase (n-C10:0) | 3-Oxodecanoyl-[acyl-carrier protein] + H+ + Nicotinamide adenine dinucleotide phosphate - reduced <=> (R)-3-Hydroxydecanoyl-[acyl-carrier protein] + Nicotinamide adenine dinucleotide phosphate | cytosol | 2.3.1.86 | WP_014955909.1 or WP_014959191.1 | -
3HAD100: 3-hydroxyacyl-[acyl-carrier-protein] dehydratase (n-C10:0) | (R)-3-Hydroxydecanoyl-[acyl-carrier protein] => H2O + Trans-Dec-2-enoyl-[acyl-carrier protein] | cytosol | 4.2.1.59 | - | -
EAR100x: Enoyl-[acyl-carrier-protein] reductase (NADH) (n-C10:0) | H+ + Nicotinamide adenine dinucleotide - reduced + Trans-Dec-2-enoyl-[acyl-carrier protein] => Decanoyl-ACP (n-C10:0ACP) + Nicotinamide adenine dinucleotide | cytosol | 2.3.1.- | - | -
3OAS120: 3-oxoacyl-[acyl-carrier-protein] synthase (n-C12:0) | Decanoyl-ACP (n-C10:0ACP) + H+ + Malonyl-[acyl-carrier protein] => 3-Oxododecanoyl-[acyl-carrier protein] + Acyl carrier protein + CO2 | cytosol | 2.3.1.86 | WP_014957639.1 or WP_014959172.1 or WP_014959184.1 | -
3OAR120: 3-oxoacyl-[acyl-carrier-protein] reductase (n-C12:0) | 3-Oxododecanoyl-[acyl-carrier protein] + H+ + Nicotinamide adenine dinucleotide phosphate - reduced <=> (R)-3-Hydroxydodecanoyl-[acyl-carrier protein] + Nicotinamide adenine dinucleotide phosphate | cytosol | 2.3.1.86 | WP_014955909.1 or WP_014959191.1 | -
AACPS1: Acyl-[acyl-carrier-protein] synthetase (n-C14:0) | Acyl carrier protein + ATP + Tetradecanoate (n-C14:0) => AMP + Myristoyl-ACP (n-C14:0ACP) + Diphosphate | cytosol | 6.2.1.20 | - | -
3OAS160: 3-oxoacyl-[acyl-carrier-protein] synthase (n-C16:0) | H+ + Malonyl-[acyl-carrier protein] + Myristoyl-ACP (n-C14:0ACP) => 3-Oxohexadecanoyl-[acyl-carrier protein] + Acyl carrier protein + CO2 | cytosol | 2.3.1.86 | WP_014957639.1 or WP_014959172.1 or WP_014959184.1 | -
3OAR160: 3-oxoacyl-[acyl-carrier-protein] reductase (n-C16:0) | 3-Oxohexadecanoyl-[acyl-carrier protein] + H+ + Nicotinamide adenine dinucleotide phosphate - reduced <=> R-3-hydroxypalmitoyl-[acyl-carrier protein] + Nicotinamide adenine dinucleotide phosphate | cytosol | 2.3.1.86 | WP_014955909.1 or WP_014959191.1 | -
3HAD160: 3-hydroxyacyl-[acyl-carrier-protein] dehydratase (n-C16:0) | R-3-hydroxypalmitoyl-[acyl-carrier protein] => H2O + Trans-Hexadec-2-enoyl-[acyl-carrier protein] | cytosol | 4.2.1.59 | - | -
EAR160x: Enoyl-[acyl-carrier-protein] reductase (NADH) (n-C16:0) | H+ + Nicotinamide adenine dinucleotide - reduced + Trans-Hexadec-2-enoyl-[acyl-carrier protein] => Nicotinamide adenine dinucleotide + Palmitoyl-ACP (n-C16:0ACP) | cytosol | 1.3.1.9 | - | -
3OAS180: 3-oxoacyl-[acyl-carrier-protein] synthase (n-C18:0) | H+ + Malonyl-[acyl-carrier protein] + Palmitoyl-ACP (n-C16:0ACP) => 3-Oxooctadecanoyl-[acyl-carrier protein] + Acyl carrier protein + CO2 | cytosol | 2.3.1.41 | WP_014957639.1 or WP_014959172.1 or WP_014959184.1 | -
3OAR180: 3-oxoacyl-[acyl-carrier-protein] reductase (n-C18:0) | 3-Oxooctadecanoyl-[acyl-carrier protein] + H+ + Nicotinamide adenine dinucleotide phosphate - reduced <=> (R)-3-Hydroxyoctadecanoyl-[acyl-carrier protein] + Nicotinamide adenine dinucleotide phosphate | cytosol | 1.1.1.100 | WP_014955909.1 or WP_014959191.1 | -
3HAD180: 3-hydroxyacyl-[acyl-carrier-protein] dehydratase (n-C18:0) | (R)-3-Hydroxyoctadecanoyl-[acyl-carrier protein] => H2O + Trans-octadec-2-enoyl-[acyl-carrier protein] | cytosol | 4.2.1.61 | - | -
EAR180x: Enoyl-[acyl-carrier-protein] reductase (NADH) (n-C18:0) | H+ + Nicotinamide adenine dinucleotide - reduced + Trans-octadec-2-enoyl-[acyl-carrier protein] => Nicotinamide adenine dinucleotide + Octadecanoyl-ACP (n-C18:0ACP) | cytosol | 1.3.1.9 | - | -
AACPS4: Acyl-[acyl-carrier-protein] synthetase  (n-C16:1) | Acyl carrier protein + ATP + Hexadecenoate (n-C16:1) => AMP + Cis-hexadec-9-enoyl-[acyl-carrier protein] (n-C16:1) + Diphosphate | cytosol | - | - | -
3OAS181: 3-oxoacyl-[acyl-carrier-protein] synthase (n-C18:1) | H+ + Cis-hexadec-9-enoyl-[acyl-carrier protein] (n-C16:1) + Malonyl-[acyl-carrier protein] => 3-oxo-cis-vacc-11-enoyl-[acyl-carrier protein] + Acyl carrier protein + CO2 | cytosol | 2.3.1.179 | WP_014957639.1 or WP_014959172.1 or WP_014959184.1 | -
3OAR181: 3-oxoacyl-[acyl-carrier-protein] reductase (n-C18:1) | 3-oxo-cis-vacc-11-enoyl-[acyl-carrier protein] + H+ + Nicotinamide adenine dinucleotide phosphate - reduced => (R)-3-hydroxy-cis-vacc-11-enoyl-[acyl-carrier protein] + Nicotinamide adenine dinucleotide phosphate | cytosol | 1.1.1.100 | WP_014955909.1 or WP_014959191.1 | -
3HAD181: 3-hydroxyacyl-[acyl-carrier-protein] dehydratase (n-C18:1) | (R)-3-hydroxy-cis-vacc-11-enoyl-[acyl-carrier protein] => H2O + Trans-3-cis-11-vacceoyl-[acyl-carrier protein] | cytosol | 4.2.1.61 | - | -
EAR181x: Enoyl-[acyl-carrier-protein] reductase (NADH) (n-C18:1) | H+ + Nicotinamide adenine dinucleotide - reduced + Trans-3-cis-11-vacceoyl-[acyl-carrier protein] => Nicotinamide adenine dinucleotide + Cis-octadec-11-enoyl-[acyl-carrier protein] (n-C18:1) | cytosol | 1.3.1.9 | - | -
AACPS9: Acyl-[acyl-carrier-protein] synthetase  (n-C8:0) | Acyl carrier protein + ATP + Octanoate (n-C8:0) => AMP + Octanoyl-ACP (n-C8:0ACP) + Diphosphate | cytosol | 6.2.1. | - | -
T2DECAI: Trans-2-decenoyl-ACP isomerase | Trans-Dec-2-enoyl-[acyl-carrier protein] <=> Cis-dec-3-enoyl-[acyl-carrier protein] (n-C10:1) | cytosol | - | - | -
3OAS121: 3-oxoacyl-[acyl-carrier-protein] synthase (n-C12:1) | Cis-dec-3-enoyl-[acyl-carrier protein] (n-C10:1) + H+ + Malonyl-[acyl-carrier protein] => 3-oxo-cis-dodec-5-enoyl-[acyl-carrier protein] + Acyl carrier protein + CO2 | cytosol | 2.3.1.41 | WP_014957639.1 or WP_014959172.1 or WP_014959184.1 | -
3OAR121: 3-oxoacyl-[acyl-carrier-protein] reductase (n-C12:1) | 3-oxo-cis-dodec-5-enoyl-[acyl-carrier protein] + H+ + Nicotinamide adenine dinucleotide phosphate - reduced => (R)-3-hydroxy-cis-dodec-5-enoyl-[acyl-carrier protein] + Nicotinamide adenine dinucleotide phosphate | cytosol | 1.1.1.100 | WP_014955909.1 or WP_014959191.1 | -
3HAD121: 3-hydroxyacyl-[acyl-carrier-protein] dehydratase (n-C12:1) | (R)-3-hydroxy-cis-dodec-5-enoyl-[acyl-carrier protein] => H2O + Trans-3-cis-5-dodecenoyl-[acyl-carrier protein] | cytosol | 4.2.1.61 | - | -
EAR121x: Enoyl-[acyl-carrier-protein] reductase (NADH) (n-C12:1) | H+ + Nicotinamide adenine dinucleotide - reduced + Trans-3-cis-5-dodecenoyl-[acyl-carrier protein] => Cis-dodec-5-enoyl-[acyl-carrier protein] (n-C12:1) + Nicotinamide adenine dinucleotide | cytosol | 1.3.1.9 | - | -
3OAS141: 3-oxoacyl-[acyl-carrier-protein] synthase (n-C14:1) | Cis-dodec-5-enoyl-[acyl-carrier protein] (n-C12:1) + H+ + Malonyl-[acyl-carrier protein] => 3-oxo-cis-myristol-7-eoyl-[acyl-carrier protein] + Acyl carrier protein + CO2 | cytosol | 2.3.1.41 | WP_014957639.1 or WP_014959172.1 or WP_014959184.1 | -
3OAR141: 3-oxoacyl-[acyl-carrier-protein] reductase (n-C14:1) | 3-oxo-cis-myristol-7-eoyl-[acyl-carrier protein] + H+ + Nicotinamide adenine dinucleotide phosphate - reduced => (R)-3-hydroxy-cis-myristol-7-eoyl-[acyl-carrier protein] + Nicotinamide adenine dinucleotide phosphate | cytosol | 1.1.1.100 | WP_014955909.1 or WP_014959191.1 | -
3HAD141: 3-hydroxyacyl-[acyl-carrier-protein] dehydratase (n-C14:1) | (R)-3-hydroxy-cis-myristol-7-eoyl-[acyl-carrier protein] => H2O + Trans-3-cis-7-myristoleoyl-[acyl-carrier protein] | cytosol | 4.2.1.61 | - | -
EAR141x: Enoyl-[acyl-carrier-protein] reductase (NADH) (n-C14:1) | H+ + Nicotinamide adenine dinucleotide - reduced + Trans-3-cis-7-myristoleoyl-[acyl-carrier protein] => Nicotinamide adenine dinucleotide + Cis-tetradec-7-enoyl-[acyl-carrier protein] (n-C14:1) | cytosol | 1.3.1.9 | - | -
3OAS161: 3-oxoacyl-[acyl-carrier-protein] synthase (n-C16:1) | H+ + Malonyl-[acyl-carrier protein] + Cis-tetradec-7-enoyl-[acyl-carrier protein] (n-C14:1) => 3-oxo-cis-palm-9-eoyl-[acyl-carrier protein] + Acyl carrier protein + CO2 | cytosol | 2.3.1.41 | WP_014957639.1 or WP_014959172.1 or WP_014959184.1 | -
3OAR161: 3-oxoacyl-[acyl-carrier-protein] reductase (n-C16:1) | 3-oxo-cis-palm-9-eoyl-[acyl-carrier protein] + H+ + Nicotinamide adenine dinucleotide phosphate - reduced => (R)-3-hydroxy-cis-palm-9-eoyl-[acyl-carrier protein] + Nicotinamide adenine dinucleotide phosphate | cytosol | 1.1.1.100 | WP_014955909.1 or WP_014959191.1 | -
3HAD161: 3-hydroxyacyl-[acyl-carrier-protein] dehydratase (n-C16:1) | (R)-3-hydroxy-cis-palm-9-eoyl-[acyl-carrier protein] => H2O + Trans-3-cis-9-palmitoleoyl-[acyl-carrier protein] | cytosol | 4.2.1.61 | - | -
EAR161x: Enoyl-[acyl-carrier-protein] reductase (NADH) (n-C16:1) | H+ + Nicotinamide adenine dinucleotide - reduced + Trans-3-cis-9-palmitoleoyl-[acyl-carrier protein] => Cis-hexadec-9-enoyl-[acyl-carrier protein] (n-C16:1) + Nicotinamide adenine dinucleotide | cytosol | 1.3.1.9 | - | -
3OAS140: 3-oxoacyl-[acyl-carrier-protein] synthase (n-C14:0) | Dodecanoyl-ACP (n-C12:0ACP) + H+ + Malonyl-[acyl-carrier protein] => 3-Oxotetradecanoyl-[acyl-carrier protein] + Acyl carrier protein + CO2 | cytosol | 2.3.1.86 | WP_014957639.1 or WP_014959172.1 or WP_014959184.1 | -
3OAR140: 3-oxoacyl-[acyl-carrier-protein] reductase (n-C14:0) | 3-Oxotetradecanoyl-[acyl-carrier protein] + H+ + Nicotinamide adenine dinucleotide phosphate - reduced <=> (R)-3-Hydroxytetradecanoyl-[acyl-carrier protein] + Nicotinamide adenine dinucleotide phosphate | cytosol | 2.3.1.86 | WP_014955909.1 or WP_014959191.1 | -
ALAALAr: D-alanine-D-alanine ligase (reversible) | 2 D-Alanine + ATP <=> ADP + D-Alanyl-D-alanine + H+ + Phosphate | cytosol | 6.3.2.4 | WP_014956503.1 or WP_083863703.1 | -
UGMDDS: UDP-N-acetylmuramoyl-L-alanyl-D-glutamyl-meso-2,6-diaminopimeloyl-D-alanyl-D-alanine synthetase | D-Alanyl-D-alanine + ATP + UDP-N-acetylmuramoyl-L-alanyl-D-gamma-glutamyl-meso-2,6-diaminopimelate => ADP + H+ + Phosphate + UDP-N-acetylmuramoyl-L-alanyl-D-glutamyl-meso-2,6-diaminopimeloyl-D-alanyl-D-alanine | cytosol | 6.3.2.10 | - | -
PAPPT3: Phospho-N-acetylmuramoyl-pentapeptide-transferase (meso-2,6-diaminopimelate) | Undecaprenyl phosphate + UDP-N-acetylmuramoyl-L-alanyl-D-glutamyl-meso-2,6-diaminopimeloyl-D-alanyl-D-alanine => Undecaprenyl-diphospho-N-acetylmuramoyl-L-alanyl-D-glutamyl-meso-2,6-diaminopimeloyl-D-alanyl-D-alanine + UMP | cytosol | 2.7.8.13 | WP_014956723.1 | -
UAGPT3: UDP-N-acetylglucosamine-N-acetylmuramyl-(pentapeptide)pyrophosphoryl-undecaprenol N-acetylglucosamine transferase | UDP-N-acetyl-D-glucosamine + Undecaprenyl-diphospho-N-acetylmuramoyl-L-alanyl-D-glutamyl-meso-2,6-diaminopimeloyl-D-alanyl-D-alanine => H+ + Undecaprenyl-diphospho-N-acetylmuramoyl-(N-acetylglucosamine)-L-ala-D-glu-meso-2,6-diaminopimeloyl-D-ala-D-ala + UDP | cytosol | 2.4.1.227 | WP_014956720.1 | -
ETHAAL: Ethanolamine ammonia-lyase | Ethanolamine => Acetaldehyde + Ammonium | cytosol | 4.3.1.7 | - | -
FACOAL100t2pp: Fatty-acid-CoA ligase (decanoate transport via vectoral Co-A coupling) | ATP [cytosol] + Coenzyme A [cytosol] + Decanoate (n-C10:0) [periplasm] + H+ [periplasm] => AMP [cytosol] + Decanoyl-CoA (n-C10:0CoA) [cytosol] + H+ [cytosol] + Diphosphate [cytosol] | several | - | WP_014956030.1 or WP_014957023.1 or WP_014957105.1 or WP_014957961.1 or WP_014959054.1 or WP_014959151.1 | -
FACOAL120t2pp: Fatty-acid-CoA ligase (dodecanoate transport via vectoral Co-A coupling) | ATP [cytosol] + Coenzyme A [cytosol] + Dodecanoate (n-C12:0) [periplasm] + H+ [periplasm] => AMP [cytosol] + Dodecanoyl-CoA (n-C12:0CoA) [cytosol] + H+ [cytosol] + Diphosphate [cytosol] | several | - | WP_014956030.1 or WP_014957023.1 or WP_014957105.1 or WP_014957961.1 or WP_014959054.1 or WP_014959151.1 | -
FACOAL140t2pp: Fatty-acid-CoA ligase (tetradecanoate transport via vectoral Co-A coupling) | ATP [cytosol] + Coenzyme A [cytosol] + H+ [periplasm] + Tetradecanoate (n-C14:0) [periplasm] => AMP [cytosol] + H+ [cytosol] + Diphosphate [cytosol] + Tetradecanoyl-CoA (n-C14:0CoA) [cytosol] | several | - | WP_014956030.1 or WP_014957023.1 or WP_014957105.1 or WP_014957961.1 or WP_014959054.1 or WP_014959151.1 | -
FACOAE140: Fatty-acid-CoA thioesterase (tetradecanoate) | H2O + Tetradecanoyl-CoA (n-C14:0CoA) => Coenzyme A + H+ + Tetradecanoate (n-C14:0) | cytosol | 3.1.2.2 | WP_014958612.1 | -
FACOAL141t2pp: Fatty-acid-CoA ligase (tetradecenoate transport via vectoral Co-A coupling) | ATP [cytosol] + Coenzyme A [cytosol] + H+ [periplasm] + Tetradecenoate (n-C14:1) [periplasm] => AMP [cytosol] + H+ [cytosol] + Diphosphate [cytosol] + Tetradecenoyl-CoA (n-C14:1CoA) [cytosol] | several | - | WP_014956030.1 or WP_014957023.1 or WP_014957105.1 or WP_014957961.1 or WP_014959054.1 or WP_014959151.1 | -
FACOAL160t2pp: Fatty-acid-CoA ligase (hexadecanoate transport via vectoral Co-A coupling) | ATP [cytosol] + Coenzyme A [cytosol] + H+ [periplasm] + Hexadecanoate (n-C16:0) [periplasm] => AMP [cytosol] + H+ [cytosol] + Palmitoyl-CoA (n-C16:0CoA) [cytosol] + Diphosphate [cytosol] | several | - | WP_014956030.1 or WP_014957023.1 or WP_014957105.1 or WP_014957961.1 or WP_014959054.1 or WP_014959151.1 | -
FACOAE160: Fatty-acid-CoA thioesterase (hexadecanoate) | H2O + Palmitoyl-CoA (n-C16:0CoA) => Coenzyme A + H+ + Hexadecanoate (n-C16:0) | cytosol | 3.1.2.22 | WP_014958612.1 | -
FACOAL161t2pp: Fatty-acid-CoA ligase (hexadecenoate transport via vectoral Co-A coupling) | ATP [cytosol] + Coenzyme A [cytosol] + H+ [periplasm] + Hexadecenoate (n-C16:1) [periplasm] => AMP [cytosol] + H+ [cytosol] + Hexadecenoyl-CoA (n-C16:1CoA) [cytosol] + Diphosphate [cytosol] | several | - | WP_014956030.1 or WP_014957023.1 or WP_014957105.1 or WP_014957961.1 or WP_014959054.1 or WP_014959151.1 | -
FACOAE161: Fatty-acid-CoA thioesterase (hexadecenoate) | H2O + Hexadecenoyl-CoA (n-C16:1CoA) => Coenzyme A + H+ + Hexadecenoate (n-C16:1) | cytosol | - | WP_014958612.1 | -
FACOAL180t2pp: Fatty-acid-CoA ligase (octadecanoate transport via vectoral Co-A coupling) | ATP [cytosol] + Coenzyme A [cytosol] + H+ [periplasm] + Octadecanoate (n-C18:0) [periplasm] => AMP [cytosol] + H+ [cytosol] + Diphosphate [cytosol] + Stearoyl-CoA (n-C18:0CoA) [cytosol] | several | - | WP_014956030.1 or WP_014957023.1 or WP_014957105.1 or WP_014957961.1 or WP_014959054.1 or WP_014959151.1 | -
FACOAL181t2pp: Fatty-acid-CoA ligase (octadecenoate transport via vectoral Co-A coupling) | ATP [cytosol] + Coenzyme A [cytosol] + H+ [periplasm] + Octadecenoate (n-C18:1) [periplasm] => AMP [cytosol] + H+ [cytosol] + Octadecenoyl-CoA (n-C18:1CoA) [cytosol] + Diphosphate [cytosol] | several | - | WP_014956030.1 or WP_014957023.1 or WP_014957105.1 or WP_014957961.1 or WP_014959054.1 or WP_014959151.1 | -
FACOAL60t2pp: Fatty-acid-CoA ligase (hexanoate transport via vectoral Co-A coupling) | ATP [cytosol] + Coenzyme A [cytosol] + H+ [periplasm] + Hexanoate (n-C6:0) [periplasm] => AMP [cytosol] + H+ [cytosol] + Hexanoyl-CoA (n-C6:0CoA) [cytosol] + Diphosphate [cytosol] | several | - | WP_014956030.1 or WP_014957023.1 or WP_014957105.1 or WP_014957961.1 or WP_014959054.1 or WP_014959151.1 | -
FACOAL80t2pp: Fatty-acid-CoA ligase (octanoate transport via vectoral Co-A coupling) | ATP [cytosol] + Coenzyme A [cytosol] + H+ [periplasm] + Octanoate (n-C8:0) [periplasm] => AMP [cytosol] + H+ [cytosol] + Octanoyl-CoA (n-C8:0CoA) [cytosol] + Diphosphate [cytosol] | several | - | WP_014956030.1 or WP_014957023.1 or WP_014957105.1 or WP_014957961.1 or WP_014959054.1 or WP_014959151.1 | -
FACOAE80: Fatty-acid-CoA thioesterase (octanoate) | H2O + Octanoyl-CoA (n-C8:0CoA) => Coenzyme A + H+ + Octanoate (n-C8:0) | cytosol | - | - | -
G1PACT: Glucosamine-1-phosphate N-acetyltransferase | Acetyl-CoA + D-Glucosamine 1-phosphate => N-Acetyl-D-glucosamine 1-phosphate + Coenzyme A + H+ | cytosol | 2.3.1.157 | WP_014957467.1 | -
UAGDP: UDP-N-acetylglucosamine diphosphorylase | N-Acetyl-D-glucosamine 1-phosphate + H+ + UTP => Diphosphate + UDP-N-acetyl-D-glucosamine | cytosol | 2.7.7.23 | WP_014957467.1 | -
UAGCVT: UDP-N-acetylglucosamine 1-carboxyvinyltransferase | Phosphoenolpyruvate + UDP-N-acetyl-D-glucosamine => Phosphate + UDP-N-acetyl-3-O-(1-carboxyvinyl)-D-glucosamine | cytosol | 2.5.1.7 | WP_014957897.1 | -
UAPGR: UDP-N-acetylenolpyruvoylglucosamine reductase | H+ + Nicotinamide adenine dinucleotide phosphate - reduced + UDP-N-acetyl-3-O-(1-carboxyvinyl)-D-glucosamine => Nicotinamide adenine dinucleotide phosphate + UDP-N-acetylmuramate | cytosol | 1.3.1.98 | WP_014956718.1 | -
UAMAS: UDP-N-acetylmuramoyl-L-alanine synthetase | L-Alanine + ATP + UDP-N-acetylmuramate => ADP + H+ + Phosphate + UDP-N-acetylmuramoyl-L-alanine | cytosol | 6.3.2.8 | WP_014956719.1 | -
UAMAGS: UDP-N-acetylmuramoyl-L-alanyl-D-glutamate synthetase | ATP + D-Glutamate + UDP-N-acetylmuramoyl-L-alanine => ADP + H+ + Phosphate + UDP-N-acetylmuramoyl-L-alanyl-D-glutamate | cytosol | 6.3.2.9 | WP_014956722.1 | -
UAAGDS: UDP-N-acetylmuramoyl-L-alanyl-D-glutamyl-meso-2,6-diaminopimelate synthetase | Meso-2,6-Diaminoheptanedioate + ATP + UDP-N-acetylmuramoyl-L-alanyl-D-glutamate => ADP + H+ + Phosphate + UDP-N-acetylmuramoyl-L-alanyl-D-gamma-glutamyl-meso-2,6-diaminopimelate | cytosol | 6.3.2.13 | WP_014956724.1 | -
GALUi: UTP-glucose-1-phosphate uridylyltransferase (irreversible) | D-Glucose 1-phosphate + H+ + UTP => Diphosphate + UDPglucose | cytosol | 2.7.7.9 | WP_014956076.1 | -
UDPGD: UDPglucose 6-dehydrogenase | H2O + 2 Nicotinamide adenine dinucleotide + UDPglucose => 3 H+ + 2 Nicotinamide adenine dinucleotide - reduced + UDP-D-glucuronate | cytosol | 1.1.1.22 | WP_014957805.1 or WP_041279633.1 | -
GF6PTA: Glutamine-fructose-6-phosphate transaminase | D-Fructose 6-phosphate + L-Glutamine => D-Glucosamine 6-phosphate + L-Glutamate | cytosol | 2.6.1.16 | WP_014956833.1 | -
PGAMT: Phosphoglucosamine mutase | D-Glucosamine 1-phosphate <=> D-Glucosamine 6-phosphate | cytosol | 5.4.2.10 | WP_014957636.1 | -
GLUR: Glutamate racemase | D-Glutamate <=> L-Glutamate | cytosol | 5.1.1.3 | WP_014959336.1 | -
UDCPDP: Undecaprenyl-diphosphatase | H2O + Undecaprenyl diphosphate => H+ + Phosphate + Undecaprenyl phosphate | cytosol | - | WP_014955833.1 | -
UPLA4NT: Undecaprenyl phosphate 4-amino-4-deoxy L-arabinose synthase | Undecaprenyl phosphate + Uridine 5''-diphospho-{beta}-4-deoxy-4-amino-L-arabinose => Undecaprenyl phosphate-4-amino-4-deoxy-L-arabinose + UDP | cytosol | - | - | -
UDCPDPex: Undecaprenyl-diphosphatase (periplasm) | H2O + Undecaprenyl diphosphate => H+ + Phosphate + Undecaprenyl phosphate | extracellular space | - | WP_014955833.1 | -
GDPMNP: GDP-mannose phyrophosphatase | GDP-D-mannose + H2O => GMP + 2 H+ + D-Mannose 1-phosphate | cytosol | 3.6.1.21 | - | -
MAN1PT2: Mannose-1-phosphate guanylyltransferase (GDP) | GDP + H+ + D-Mannose 1-phosphate => GDP-D-mannose + Phosphate | cytosol | 2.7.7.22 | WP_014957595.1 or WP_014958859.1 | -